One subsystem of EMBL GEMs Chlorobium chlorochromatii CaD3, a genome-scale metabolic model of Chlorobium chlorochromatii CaD3: 22 reactions and 14 genes.
The model file names no subsystems; reactions are grouped by the subsystem or pathway that their identifiers have in BiGG, VMH, KEGG or MetaCyc, so a group may be only a fragment of its pathway.

reaction | equation | compartment | EC | gene rule | PMID
Calcium / sodium antiporter (1:1) | Calcium [cytosol] + Sodium [periplasm] <=> Sodium [cytosol] + Calcium [periplasm] | several | - | WP_011361981.1 | -
Cadmium (+2) transport in via permease (no H+) | Cadmium [periplasm] => Cadmium [cytosol] | several | - | WP_011361210.1 | -
Chloride transport out via proton antiport (2:1) (periplasm) | H+ [cytosol] + 2 Chloride [periplasm] => 2 Chloride [cytosol] + H+ [periplasm] | several | - | - | -
Cobalt transport in via permease (no H+) | Co2+ [periplasm] => Co2+ [cytosol] | several | - | WP_011361210.1 | -
Iron (II) transport via ABC system (periplasm) | ATP [cytosol] + H2O [cytosol] + Fe2+ [periplasm] => ADP [cytosol] + Fe2+ [cytosol] + H+ [cytosol] + Phosphate [cytosol] | several | - | WP_011362883.1 | -
Iron (+2) transport in via permease (no H+) | Fe2+ [periplasm] => Fe2+ [cytosol] | several | - | WP_011361210.1 | -
Fe-enterobactin transport via ABC system (periplasm) | ATP [cytosol] + H2O [cytosol] + Fe-enterobactin [periplasm] => ADP [cytosol] + Fe-enterobactin [cytosol] + H+ [cytosol] + Phosphate [cytosol] | several | 3.6.3.34 | - | -
Fe-enterobactin reduction (Fe(III)-unloading) | FADH2 + 2 Fe-enterobactin => 2 Enterochelin + FAD + 2 Fe2+ + 2 H+ | cytosol | - | - | -
Enterochelin transport (secretion periplasm) | Enterochelin [periplasm] + H+ [periplasm] => H+ [cytosol] + Enterochelin [extracellular space] | several | - | WP_011361785.1 or WP_011362017.1 | -
Magnesium (Mg+2) ABC transporter (ubtake, periplasm) | ATP [cytosol] + H2O [cytosol] + Magnesium [periplasm] => ADP [cytosol] + H+ [cytosol] + Magnesium [cytosol] + Phosphate [cytosol] | several | 3.6.3.2 | WP_011362814.1 | -
Manganese transport in via permease (no H+) | Mn2+ [periplasm] => Mn2+ [cytosol] | several | - | WP_011361210.1 | -
Molybdate transport via ABC system (periplasm) | ATP [cytosol] + H2O [cytosol] + Molybdate [periplasm] => ADP [cytosol] + H+ [cytosol] + Molybdate [cytosol] + Phosphate [cytosol] | several | 3.6.3.29 | WP_011361459.1 and WP_011361460.1 and WP_011361461.1 | -
Sodium transport out via proton antiport (cytoplasm to periplasm) | Sodium [cytosol] + H+ [periplasm] => H+ [cytosol] + Sodium [periplasm] | several | - | WP_011362231.1 | -
Ammonia reversible transport (periplasm) | Ammonium [periplasm] <=> Ammonium [cytosol] | several | - | WP_011363007.1 (can also be spontaneous) | -
Nickle (Ni+2) transport out via proton antiport (periplasm) | Nickel [cytosol] + H+ [periplasm] => H+ [cytosol] + Nickel [periplasm] | several | - | - | -
Phosphate transport via ABC system (uptake, periplasm) | ATP [cytosol] + H2O [cytosol] + Phosphate [periplasm] => ADP [cytosol] + H+ [cytosol] + 2 Phosphate [cytosol] | several | 3.6.3.27 | - | -
Sulfate transport in via proton symport (periplasm to cytoplasm) | H+ [periplasm] + Sulfate [periplasm] => H+ [cytosol] + Sulfate [cytosol] | several | - | - | -
Zinc transport in via permease (no H+) | Zinc [periplasm] => Zinc [cytosol] | several | - | WP_011361210.1 | -
Copper (Cu+2) ABC transporter (periplasm) | ATP [cytosol] + Cu2+ [cytosol] + H2O [cytosol] => ADP [cytosol] + H+ [cytosol] + Phosphate [cytosol] + Cu2+ [periplasm] | several | 3.6.3.4 | WP_011361990.1 | -
Copper transport in via permease (no H+) | Cu2+ [periplasm] => Cu2+ [cytosol] | several | - | WP_011361210.1 | -
Potassium transport in via proton symport (periplasm) | H+ [periplasm] + Potassium [periplasm] => H+ [cytosol] + Potassium [cytosol] | several | - | WP_011362738.1 | -
Potassium transport out via proton antiport (periplasm) | Potassium [cytosol] + H+ [periplasm] => H+ [cytosol] + Potassium [periplasm] | several | - | WP_011362568.1 | -

Genes: WP_011361981.1, WP_011361210.1, WP_011361990.1, WP_011362883.1, WP_011361785.1, WP_011362017.1, WP_011362738.1, WP_011362568.1, WP_011362814.1, WP_011361459.1, WP_011361460.1, WP_011361461.1, WP_011362231.1, WP_011363007.1

Subsystem: Inorganic Ion Transport and Metabolism